# Butanoate metabolism - Paucibacter sp. KCTC 42545
KEGG pathway pkt00650
Organism: Paucibacter sp. KCTC 42545 (Prokaryotes > Bacteria > Betaproteobacteria > Roseateles)
Genes are placed on KEGG's reference pathway by orthology. The organism may not use every step.
Only part of this genome's gene assignments is listed here.
Class: Metabolism > Carbohydrate metabolism

[GABA (gamma-Aminobutyrate) shunt (module M00027, partly present)]
Step 1: L-Glutamate => 4-Aminobutanoate. Reaction R00261.
Step 2: 4-Aminobutanoate <=> Succinate semialdehyde. 4-Aminobutanoate + 2-Oxoglutarate <=> Succinate semialdehyde + L-Glutamate (R01648, EC 2.6.1.19). Catalysed by 4-aminobutyrate aminotransferase: AT984_00680.
Step 3: Succinate semialdehyde => Succinate. Succinate semialdehyde + NAD+ + H2O <=> Succinate + NADH + H+ (R00713, EC 1.2.1.16). Catalysed by succinate-semialdehyde dehydrogenase / glutarate-semialdehyde dehydrogenase: gabD (AT984_00685), gabD (AT984_12980). Alternatively: Succinate semialdehyde + NADP+ + H2O <=> Succinate + NADPH + H+ (R00714, EC 1.2.1.16, 1.2.1.79). Catalysed by succinate-semialdehyde dehydrogenase / glutarate-semialdehyde dehydrogenase: gabD.

[Ketone body biosynthesis, acetyl-CoA => acetoacetate/3-hydroxybutyrate/acetone (module M00088, partly present)]
Step 1: Acetyl-CoA <=> Acetoacetyl-CoA. 2 Acetyl-CoA <=> CoA + Acetoacetyl-CoA (R00238, EC 2.3.1.16, 2.3.1.9). Catalysed by acetyl-CoA C-acetyltransferase: AT984_01000, AT984_03040, AT984_03260, AT984_15335.
Step 2: Acetoacetyl-CoA + Acetyl-CoA => (S)-3-Hydroxy-3-methylglutaryl-CoA. Reaction R01978.
Step 3: (S)-3-Hydroxy-3-methylglutaryl-CoA => Acetoacetate + Acetyl-CoA. (S)-3-Hydroxy-3-methylglutaryl-CoA <=> Acetyl-CoA + Acetoacetate (R01360, EC 4.1.3.4). Catalysed by hydroxymethylglutaryl-CoA lyase: AT984_15655.
Step 4: Acetoacetate <=> (R)-3-Hydroxybutanoate. (R)-3-Hydroxybutanoate + NAD+ <=> Acetoacetate + NADH + H+ (R01361, EC 1.1.1.30). Catalysed by 3-hydroxybutyrate dehydrogenase: AT984_11600.
Step 5: From the product of step 3: Acetoacetate => Acetone. Reaction R01366.

[Further reactions]
* Acetoacetate <=> Acetoacetyl-CoA. Succinyl-CoA + Acetoacetate <=> Succinate + Acetoacetyl-CoA (R00410, EC 2.8.3.5). Catalysed by 3-oxoacid CoA-transferase subunit A: AT984_05265; 3-oxoacid CoA-transferase subunit B: AT984_05270.
* Succinate <=> Fumarate. Quinone + Succinate <=> Hydroquinone + Fumarate (R02164, EC 1.3.5.1). Catalysed by succinate dehydrogenase flavoprotein subunit: AT984_09405; succinate dehydrogenase iron-sulfur subunit: sdhB (AT984_09400).
* Pyruvate => (S)-2-Acetolactate. (S)-2-Acetolactate + CO2 <=> 2 Pyruvate (R00226, EC 2.2.1.6). Catalysed by acetolactate synthase I/II/III large subunit: AT984_04125, AT984_06570, AT984_11705; acetolactate synthase I/III small subunit: AT984_04130.
* Butanoyl-CoA => Crotonoyl-CoA. Butanoyl-CoA + FAD <=> FADH2 + Crotonoyl-CoA (R01175, EC 1.3.8.1). Catalysed by butyryl-CoA dehydrogenase: AT984_01100.
* Crotonoyl-CoA <=> (S)-3-Hydroxybutanoyl-CoA. (S)-3-Hydroxybutanoyl-CoA <=> Crotonoyl-CoA + H2O (R03026, EC 4.2.1.17). Catalysed by enoyl-CoA hydratase: AT984_02035; 3-hydroxyacyl-CoA dehydrogenase / enoyl-CoA hydratase / 3-hydroxybutyryl-CoA epimerase: AT984_15340.
* (S)-3-Hydroxybutanoyl-CoA <=> Acetoacetyl-CoA. (S)-3-Hydroxybutanoyl-CoA + NAD+ <=> Acetoacetyl-CoA + NADH + H+ (R01975, EC 1.1.1.35). Catalysed by 3-hydroxyacyl-CoA dehydrogenase / enoyl-CoA hydratase / 3-hydroxybutyryl-CoA epimerase: AT984_15340; 3-hydroxyacyl-CoA dehydrogenase: AT984_03255, AT984_14700.
* (S)-3-Hydroxybutanoyl-CoA <=> Acetoacetyl-CoA. (S)-3-Hydroxybutanoyl-CoA + NADP+ <=> Acetoacetyl-CoA + NADPH + H+ (R01976, EC 1.1.1.157). Catalysed by 3-hydroxybutyryl-CoA dehydrogenase: AT984_16125.
* (S)-3-Hydroxybutanoyl-CoA <=> (R)-3-Hydroxybutanoyl-CoA (R03276, EC 5.1.2.3). Catalysed by 3-hydroxyacyl-CoA dehydrogenase / enoyl-CoA hydratase / 3-hydroxybutyryl-CoA epimerase: AT984_15340.
* (R)-3-Hydroxybutanoyl-CoA <=> Acetoacetyl-CoA. (R)-3-Hydroxybutanoyl-CoA + NADP+ <=> Acetoacetyl-CoA + NADPH + H+ (R01977, EC 1.1.1.36). Catalysed by acetoacetyl-CoA reductase: AT984_03045.
* (R)-3-Hydroxybutanoyl-CoA <=> Crotonoyl-CoA. (R)-3-Hydroxybutanoyl-CoA <=> Crotonoyl-CoA + H2O (R03027, EC 4.2.1.55). Catalysed by 3-hydroxybutyryl-CoA dehydratase: AT984_00710.
* (R)-3-Hydroxybutanoyl-CoA <=> Poly-beta-hydroxybutyrate. n (R)-3-Hydroxybutanoyl-CoA <=> Poly-beta-hydroxybutyrate + n CoA (R04254, EC 2.3.1.304). Catalysed by poly[(R)-3-hydroxyalkanoate] polymerase subunit PhaC: AT984_00700, AT984_03035.
* Poly-beta-hydroxybutyrate <=> (R)-3-((R)-3-Hydroxybutanoyloxy)butanoate. Poly-beta-hydroxybutyrate + H2O <=> Poly[(R)-3-hydroxybutanoate]x + (R)-3-((R)-3-Hydroxybutanoyloxy)butanoate (R05118, EC 3.1.1.75). Catalysed by poly(3-hydroxybutyrate) depolymerase: AT984_07570.
* (R)-3-((R)-3-Hydroxybutanoyloxy)butanoate <=> (R)-3-Hydroxybutanoate. (R)-3-((R)-3-Hydroxybutanoyloxy)butanoate + H2O <=> 2 (R)-3-Hydroxybutanoate (R00048, EC 3.1.1.22). Catalysed by hydroxybutyrate-dimer hydrolase: AT984_01170.
* 4-Hydroxybutanoic acid <=> Succinate semialdehyde. 4-Hydroxybutanoic acid + NAD+ <=> Succinate semialdehyde + NADH + H+ (R01644, EC 1.1.1.61). Catalysed by 4-hydroxybutyrate dehydrogenase: AT984_08415.
* Succinyl-CoA <=> Succinate. Succinyl-CoA + Acetate <=> Acetyl-CoA + Succinate (R10343, EC 2.8.3.18). Catalysed by succinyl-CoA:acetate CoA-transferase: AT984_11660.
